Organism: Polystyrenella longa Pla110, genome GCF_007750395.1 (Planctomycetota); 8 of 12 orthologous groups of one pathway present.

- ribA, GTP cyclohydrolase II (COG0807; EC 3.5.4.25): Pla110_RS08285 (WP_144995040.1, 411 aa)
  GTP + 4 H2O = 2,5-diamino-6-hydroxy-4-(5-phosphoribosylamino)-pyrimidine + formate + 2 phosphate + 3 H(+)
- ArfB, 2-amino-5-formylamino-6-ribosylaminopyrimidin-4-one 5'-monophosphate deformylase (COG1402; EC 3.5.1.102): Pla110_RS02335 (WP_144992801.1, 242 aa), Pla110_RS12880 (WP_144996158.1, 265 aa)
  2-amino-5-formylamino-6-(5-phospho-D-ribosylamino)pyrimidin-4(3H)-one + H2O = 2,5-diamino-6-(1-D-ribosylamino)pyrimidin-4(3H)-one 5'-phosphate + formate + H(+)
- RibD1, Diaminohydroxyphosphoribosylaminopyrimidine deaminase (COG0117; EC 3.5.4.26): Pla110_RS22290 (WP_144999401.1, 369 aa)
  2,5-diamino-6-hydroxy-4-(5-phosphoribosylamino)-pyrimidine + H2O + H(+) = 5-amino-6-(5-phospho-D-ribosylamino)uracil + NH4(+)
- RibD2, 5-amino-6-(5-phosphoribosylamino)uracil reductase (COG1985; EC 1.1.1.193): Pla110_RS22290 (WP_144999401.1, 369 aa)
  5-amino-6-(5-phospho-D-ribitylamino)uracil + NADP(+) = 5-amino-6-(5-phospho-D-ribosylamino)uracil + NADPH + H(+)
- RibB, 3,4-dihydroxy-2-butanone 4-phosphate synthase (COG0108; EC 4.1.99.12): Pla110_RS08285 (WP_144995040.1, 411 aa)
  D-ribulose 5-phosphate = (2S)-2-hydroxy-3-oxobutyl phosphate + formate + H(+)
- RibE, 6,7-dimethyl-8-ribityllumazine synthase (COG0054; EC 2.5.1.78): Pla110_RS15780 (WP_144996948.1, 155 aa)
  (2S)-2-hydroxy-3-oxobutyl phosphate + 5-amino-6-(D-ribitylamino)uracil = 6,7-dimethyl-8-(1-D-ribityl)lumazine + phosphate + 2 H2O + H(+)
- RibC, Riboflavin synthase (COG0307; EC 2.5.1.9): Pla110_RS22100 (WP_144999332.1, 207 aa)
  2 6,7-dimethyl-8-(1-D-ribityl)lumazine + H(+) = 5-amino-6-(D-ribitylamino)uracil + riboflavin
- RibF1, FAD synthase (COG0196; EC 2.7.7.2): Pla110_RS13515 (WP_144996279.1, 308 aa)
  FMN + ATP + H(+) = FAD + diphosphate
Not found in this genome: gch3 (COG2429), RibCA (COG1731), RifK (COG1339), RibL (COG0615)

Pathway or system: Riboflavin/FAD biosynthesis.
